EMBL GEMs Heliobacterium modesticaldum Ice1 Ice1 ATCC 51547: Pyrimidine metabolism
Organism: Heliobacterium modesticaldum Ice1 Ice1 ATCC 51547
4 reactions and 4 genes.
The model file names no subsystems; reactions are grouped by the subsystem or pathway that their identifiers have in BiGG, VMH, KEGG or MetaCyc, so a group may be only a fragment of its pathway.

reaction | equation | compartment | EC | gene rule | PMID
DCMP deaminase | DCMP + H+ + H2O <=> DUMP + Ammonium | cytosol | 3.5.4.12 | WP_012282011.1 | -
Nucleoside-triphosphatase (UTP) | H2O + UTP => H+ + Phosphate + UDP | cytosol | 3.6.1.5 | WP_012283886.1 | -
Pyrimidine-nucleoside phosphorylase (cytosine) | Cytosine + Alpha-D-Ribose 1-phosphate => Cytidine + Phosphate | cytosol | 2.4.2.2 | WP_012281617.1 | -
Uridine kinase (ITP:Uridine) | ITP + Uridine => H+ + IDP + UMP | cytosol | 2.7.1.48 | WP_012283734.1 | -

Genes: WP_012282011.1, WP_012283886.1, WP_012281617.1, WP_012283734.1